A KEGG organism pathway
Organism: Paenibacillus peoriae (Prokaryotes > Bacteria > Bacilli > Paenibacillus)
Projected from a reference pathway through KEGG orthologs, so not all of it need apply to this organism.

Interactions and regulation (reference wiring, genes placed by orthology):
Key: -> activation, -| inhibition, => induced expression, =| repressed expression, --- binding, -+- dissociation, ..> indirect effect, -/- lost interaction, ... state change.
ABE82_19015 [iscS]/ABE82_16850 [iscS]/ABE82_11620 [iscS] -> ABE82_17595 [TST]
ABE82_17465 [moaD]/ABE82_17980 [moaD]/ABE82_17460 [moaX] --- ABE82_14040 [moeB]/ABE82_17990 [moeB]/ABE82_05160 [moeB]
ABE82_17465 [moaD]/ABE82_17980 [moaD]/ABE82_17460 [moaX] -> ABE82_17985 [MOCS2B]/ABE82_17460 [moaX]
ABE82_19015 [iscS]/ABE82_16850 [iscS]/ABE82_11620 [iscS] -> ABE82_14040 [moeB]/ABE82_17990 [moeB]/ABE82_05160 [moeB]
ABE82_19015 [iscS]/ABE82_16850 [iscS]/ABE82_11620 [iscS] -> ABE82_16845 [thiI]
ABE82_16845 [thiI] --- ABE82_17455 [thiF]
ABE82_14050 [thiS] -> ABE82_17455 [thiF]

Genes:
ABE82_19015: cysteine desulfurase [K04487; EC 2.8.1.7]
ABE82_16850: cysteine desulfurase [K04487; EC 2.8.1.7]
ABE82_11620: cysteine desulfurase [K04487; EC 2.8.1.7]
ABE82_17595: 3-mercaptopyruvate sulfurtransferase [K01011; EC 2.8.1.1, 2.8.1.2]
ABE82_19025: thiouridylase [K00566; EC 2.8.1.13]
ABE82_17985: molybdopterin synthase subunit 2 [K03635; EC 2.8.1.12]
ABE82_17475: molybdenum cofactor biosynthesis protein A [K03639; EC 4.1.99.22]
ABE82_17975: molybdenum cofactor biosynthesis protein A [K03639; EC 4.1.99.22]
ABE82_17465: molybdopterin biosynthesis protein MoaE [K03636]
ABE82_17980: molybdopterin converting factor [K03636]
ABE82_17460: molybdopterin converting factor [K21142; EC 2.8.1.12]
ABE82_14040: thiamine biosynthesis protein ThiF [K21029; EC 2.7.7.80]
ABE82_17990: thiamine biosynthesis protein ThiF [K21029; EC 2.7.7.80]
ABE82_05160: protein hesA [K21029; EC 2.7.7.80]
moaC (ABE82_06215): molybdenum cofactor biosynthesis protein MoaC [K03637; EC 4.6.1.17]
ABE82_06220: molybdenum cofactor biosynthesis protein [K03831; EC 2.7.7.75]
ABE82_10585: molybdenum cofactor biosynthesis protein B [K03638; EC 2.7.7.75]
ABE82_16845: thiamine biosynthesis protein ThiI [K03151; EC 2.8.1.4]
ABE82_14050: thiamine biosynthesis protein ThiS [K03154]
ABE82_17455: thiamine biosynthesis protein ThiF [K03148; EC 2.7.7.73]

Name of this pathway: Sulfur relay system - Paenibacillus peoriae
KEGG pathway ppeo04122
Class: Genetic Information Processing > Folding, sorting and degradation
